PRPP biosynthesis

Organism: Quercus lobata
Source: ValleyoakCyc enzyme list, placed on PMN pathways by enzyme name (computationally predicted pathway/genome database)

Identifier: PWY0-662
Synonyms: 5-phosphoribosyl 1-pyrophosphate biosynthesis
Pathway class: Sugar Phosphate Biosynthesis
Linked pathways: D-ribose 5-phosphate -> pentose phosphate pathway (non-oxidative branch) -> ribose phosphorylation
Evidence in the reference record: experimental

Summary (from the reference record of this pathway):
General background: Phosphoribosyl-α-1-diphosphate (PRPP) is the starting point for the de novo biosynthesis of purines (see DENOVOPURINE3-PWY, superpathway of purine nucleotides de novo biosynthesis I) and histidine biosynthesis and is the phosphoribosyl donor involved in the biosynthesis and salvage of pyrimidines (see UMP biosynthesis, pyrimidine salvage pathway) and tryptophan biosynthesis. Therefore PRPP synthases catalyzing PRPP are believed to be essential for all free living organisms [PMID 15820655]. PRPP may be synthesized from ribose 5-phosphate by PRPP synthase or, alternately, by the enzymes phosphopentomutase, ribose 1-phosphokinase (putative), and ribose 1,5-bisphosphokinase as shown in E. coli [PMID 12700258]. About the pathway: The PRPP synthases catalyzing the formation of PRPP from ribose 5-phosphate (RPP) can be divided into two classes. Class 1 comprises the 'classical' PRPP synthases requiring inorganic phosphate (Pi) for maximal activity. Class 2 is a recently discovered novel group of PRPP synthases which do not need Pi for activity, exhibit a low specificity for diphosphoryl donors and lack allosteric regulation [PMID 11278632] [PMID 11604537]. The genes encoding four isoforms of 5-phospho-D-ribosyl alpha-1-diphosphate synthase, i.e. PRPP synthases 1 to 4 have been identified in Arabidopsis thaliana and partially characterized. PRPP synthases 1 and 2 belong to the classic class I and reach maximal activity only when provided with Pi whereas PRPP synthases 3 and 4 were independent of Pi for activity [PMID 10082968]. The occurrence of those two classes of PRPP synthases in plants has been discussed as a functional redundancy that may support the PRPP formation over a wide range and more independent of intracellular Pi concentrations.

Reaction steps:
1. D-ribose 5-phosphate + ATP => H+ + 5-phospho-α-D-ribose 1-diphosphate + AMP (EC 2.7.6.1; PRPPSYN-RXN)
   enzyme: ribose-phosphate diphosphokinase, encoded by QL03P058514, QL04P024938, QL08P044210, QL12P006857

Genes (4): PRS3, QL04P024938, QL08P044210, PRS2
